EMBL GEMs Microvirga lotononidis WSM3557: NAD Metabolism
Organism: Microvirga lotononidis WSM3557
5 reactions and 5 genes.
The model file names no subsystems; reactions are grouped by the subsystem or pathway that their identifiers have in BiGG, VMH, KEGG or MetaCyc, so a group may be only a fragment of its pathway.

1. Nicotinate-mononucleotide adenylyltransferase, EC 6.3.5.1
   ATP + Deamino-NAD+ + L-Glutamine + H2O -> AMP + L-Glutamate + H+ + NAD+ + Diphosphate  (cytosol)
   Genes: WP_009491481.1 or WP_085985147.1

2. Nicotinamide ribonucleotide phosphohydrolase, EC 3.1.3.5
   H2O + NMN -> Phosphate + N Ribosylnicotinamide C11H15N2O5  (cytosol)
   Genes: WP_009493482.1 or WP_009763359.1

3. Purine nucleoside phosphorylase, EC 2.4.2.1
   Phosphate + N Ribosylnicotinamide C11H15N2O5 <-> H+ + Nicotinamide + Alpha-D-Ribose 1-phosphate  (cytosol)
   Genes: WP_040639649.1

4. Nicotinate D-ribonucleotide synthase (ATP), EC 2.7.1.173
   ATP + Nicotinate D-ribonucleoside -> ADP + H+ + Nicotinate D-ribonucleotide  (cytosol)
   Genes: WP_009493482.1

5. 5'-nucleotidase, EC 3.1.3.5
   H2O + Nicotinate D-ribonucleotide -> Phosphate + Nicotinate D-ribonucleoside  (cytosol)
   Genes: WP_009763359.1